Organism: Triticum aestivum
Source: MapMan bin assignment (PLAZA 5.0)

Genes assigned to this bin (9):
LOC123113346, LOC123105051, LOC100873141, LOC100873142, LOC100137004, LOC123122860, LOC123090893, LOC123092340, LOC123097663

MapMan bin: External stimuli response > light > red/far red light > phytochrome photoreceptor (PHY)
Identifier: 26.1.1.1
Parent bin: External stimuli response > light > red/far red light
